MapMan bin: Coenzyme metabolism > FMN/FAD biosynthesis > pyrimidine reductase (PyrR)
Species: Physcomitrium patens
Database: MapMan bin assignment (MapMan store resource 542)
Identifier: 7.10.5
Parent bin: Coenzyme metabolism > FMN/FAD biosynthesis

Genes assigned to this bin (5):
- pp3c15_7710v3.1
- pp3c19_9150v3.1
- pp3c21_670v3.1
- pp3c9_9570v3.1
- pp3s30_1010v3.1
